L-phenylalanine biosynthesis in Lacibacter sediminis

Class: Amino-acid biosynthesis. Proteins placed by automatic annotation (unreviewed entries).

Sub-pathway: phenylpyruvate from prephenate
Step 1 of 1: prephenate dehydratase (EC 4.2.1.51). Genes: H4075_16435 (A0A7G5XDV1)
  prephenate + H(+) = 3-phenylpyruvate + CO2 + H2O [RHEA:21648]
